TCA cycle in Pseudomonas litoralis 2SM5
Subsystem of EMBL GEMs Pseudomonas litoralis 2SM5, a genome-scale metabolic model of Pseudomonas litoralis 2SM5. It holds 3 reactions and 4 genes.
The model file names no subsystems; reactions are grouped by the subsystem or pathway that their identifiers have in BiGG, VMH, KEGG or MetaCyc, so a group may be only a fragment of its pathway.

1. Pyruvate carboxylase (PC), EC 6.4.1.1
   ATP + Bicarbonate + Pyruvate => ADP + H+ + Oxaloacetate + Phosphate  (cytosol)
   Genes: WP_090274402.1 or WP_090275283.1

2. Pyruvate dehydrogenase (dihydrolipoamide dehydrogenase) reversible (PDHcr), EC 1.8.1.4
   NAD+ + Dihydrolipoamide => H+ + NADH + Lipoamide  (cytosol)
   Genes: WP_090272288.1

3. Oxoglutarate dehydrogenase (lipoamide) (AKGDa), EC 1.2.4.2
   2-Oxoglutarate + H+ + Lipoamide <=> CO2 + S Succinyldihydrolipoamide  (cytosol)
   Genes: WP_090272286.1